One subsystem of 9913 (GEMsforTrophicLevels), a genome-scale metabolic model of Bos taurus: 50 reactions and 9 genes.

1. HMR 3053
   12,15,18,21-tetracosatetraenoyl-CoA + 11 CoA + 11 H2O + 11 NAD+ + 7 O2 -> 12 acetyl-CoA + 11 H+ + 7 H2O2 + 11 NADH  (peroxisome)

2. HMR 3054
   (9Z,12Z,15Z,18Z,21Z)-tetracosapentaenoyl-CoA + 11 CoA + 11 H2O + 11 NAD+ + 6 O2 -> 12 acetyl-CoA + 11 H+ + 6 H2O2 + 11 NADH  (peroxisome)

3. HMR 3055
   (9Z,12Z,15Z,18Z)-tetracosatetraenoyl-CoA + 11 CoA + 11 H2O + 11 NAD+ + 11 O2 -> 12 acetyl-CoA + 3 H+ + 11 H2O2 + 11 NADH  (peroxisome)

4. Acyl Coenzyme A Oxidase, EC 1.3.3.6
   hexacosanoyl-CoA + O2 -> (2E)-hexacosenoyl-CoA + H2O2  (peroxisome)
   Genes: ACOX3 or ACOX1
   Evidence: PMID 7876265, 17458872

5. Enoyl Coenzyme A Hydratase, EC 4.2.1.17
   (2E)-hexacosenoyl-CoA + H2O -> 3-hydroxyhexacosanoyl-CoA  (peroxisome)
   Genes: ECI1 and HADHA and ECI2 and EHHADH
   Evidence: PMID 16385454, 8902629, 9089413

6. 3-Hydroxyacyl Coenzyme A Dehydrogenase, EC 1.1.1.35, 1.1.1.211
   3-hydroxyhexacosanoyl-CoA + NAD+ -> 3-oxohexacosanoyl-CoA + H+ + NADH  (peroxisome)
   Genes: HSD17B4 and ACAA1 and EHHADH
   Evidence: PMID 16385454, 8902629, 9089413

7. HMR_3060, EC 2.3.1.16
   3-oxohexacosanoyl-CoA + CoA -> acetyl-CoA + tetracosanoyl-CoA  (peroxisome)
   Genes: ACAA1 and MYO5B
   Evidence: PMID 1679347

8. Acyl Coenzyme A Oxidase, EC 1.3.3.6
   O2 + tetracosanoyl-CoA -> (2E)-tetracosenoyl-CoA + H2O2  (peroxisome)
   Genes: ACOX3 or ACOX1

9. Enoyl Coenzyme A Hydratase, EC 4.2.1.17
   (2E)-tetracosenoyl-CoA + H2O -> 3-hydroxytetracosanoyl-CoA  (peroxisome)
   Genes: ECI1 and HADHA and ECI2 and EHHADH

10. 3-Hydroxyacyl Coenzyme A Dehydrogenase, EC 1.1.1.35, 1.1.1.211
   3-hydroxytetracosanoyl-CoA + NAD+ -> 3-oxotetracosanoyl-CoA + H+ + NADH  (peroxisome)
   Genes: HSD17B4 and ACAA1 and EHHADH

11. Acetyl Coenzyme A C-Acyltransferase, EC 2.3.1.16
   3-oxotetracosanoyl-CoA + CoA -> acetyl-CoA + docosanoyl-CoA  (peroxisome)
   Genes: ACAA1 and MYO5B

12. Acyl Coenzyme A Oxidase, EC 1.3.3.6
   docosanoyl-CoA + O2 -> (2E)-docosenoyl-CoA + H2O2  (peroxisome)
   Genes: ACOX3 or ACOX1

13. Enoyl Coenzyme A Hydratase, EC 4.2.1.17
   (2E)-docosenoyl-CoA + H2O -> 3-hydroxydocosanoyl-CoA  (peroxisome)
   Genes: ECI1 and HADHA and ECI2 and EHHADH

14. 3-Hydroxyacyl Coenzyme A Dehydrogenase, EC 1.1.1.35, 1.1.1.211
   3-hydroxydocosanoyl-CoA + NAD+ -> 3-oxodocosanoyl-CoA + H+ + NADH  (peroxisome)
   Genes: HSD17B4 and ACAA1 and EHHADH

15. Acetyl Coenzyme A C-Acyltransferase, EC 2.3.1.16
   3-oxodocosanoyl-CoA + CoA -> acetyl-CoA + eicosanoyl-CoA  (peroxisome)
   Genes: ACAA1 and MYO5B

16. Acyl Coenzyme A Oxidase, EC 1.3.3.6
   eicosanoyl-CoA + O2 -> (2E)-eicosenoyl-CoA + H2O2  (peroxisome)
   Genes: ACOX3 or ACOX1

17. Enoyl Coenzyme A Hydratase, EC 4.2.1.17
   (2E)-eicosenoyl-CoA + H2O -> 3-hydroxyeicosanoyl-CoA  (peroxisome)
   Genes: ECI1 and HADHA and ECI2 and EHHADH

18. 3-Hydroxyacyl Coenzyme A Dehydrogenase, EC 1.1.1.35, 1.1.1.211
   3-hydroxyeicosanoyl-CoA + NAD+ -> 3-oxoeicosanoyl-CoA + H+ + NADH  (peroxisome)
   Genes: HSD17B4 and ACAA1 and EHHADH

19. Acetyl Coenzyme A C-Acyltransferase, EC 2.3.1.16
   3-oxoeicosanoyl-CoA + CoA -> acetyl-CoA + stearoyl-CoA  (peroxisome)
   Genes: ACAA1 and MYO5B

20. HMR_3074, EC 1.3.3.6
   O2 + stearoyl-CoA -> (2E)-octadecenoyl-CoA + H2O2  (peroxisome)
   Genes: ACOX3 or ACOX1

21. Enoyl Coenzyme A Hydratase, EC 4.2.1.17
   (2E)-octadecenoyl-CoA + H2O -> 3-hydroxyoctadecanoyl-CoA  (peroxisome)
   Genes: ECI1 and HADHA and ECI2 and EHHADH

22. 3-Hydroxyacyl Coenzyme A Dehydrogenase, EC 1.1.1.35, 1.1.1.211
   3-hydroxyoctadecanoyl-CoA + NAD+ -> 3-oxooctadecanoyl-CoA + H+ + NADH  (peroxisome)
   Genes: HSD17B4 and ACAA1 and EHHADH

23. HMR_3077, EC 2.3.1.16
   3-oxooctadecanoyl-CoA + CoA -> acetyl-CoA + palmitoyl-CoA  (peroxisome)
   Genes: ACAA1 and MYO5B

24. HMR_3078, EC 1.3.3.6
   O2 + palmitoyl-CoA -> (2E)-hexadecenoyl-CoA + H2O2  (peroxisome)
   Genes: ACOX3 or ACOX1
   Evidence: PMID 17603022, 6240978, 7876265

25. HMR_3079, EC 4.2.1.17
   (2E)-hexadecenoyl-CoA + H2O -> (S)-3-hydroxyhexadecanoyl-CoA  (peroxisome)
   Genes: ECI1 and HADHA and ECI2 and EHHADH
   Evidence: PMID 8012501, 8188243

26. HMR_3080, EC 1.1.1.35, 1.1.1.211
   (S)-3-hydroxyhexadecanoyl-CoA + NAD+ -> 3-oxopalmitoyl-CoA + H+ + NADH  (peroxisome)
   Genes: HSD17B4 and ACAA1 and EHHADH
   Evidence: PMID 10231530, 10329704, 1550553, 1651711, 7150615, 8188243, 8687463, 9553139

27. HMR_3081, EC 2.3.1.16
   3-oxopalmitoyl-CoA + CoA -> acetyl-CoA + myristoyl-CoA  (peroxisome)
   Genes: ACAA1 and MYO5B
   Evidence: PMID 10706581, 1121274, 1679347, 3194209, 6378901, 8241273

28. HMR_3082, EC 1.3.3.6
   myristoyl-CoA + O2 -> (2E)-tetradecenoyl-CoA + H2O2  (peroxisome)
   Genes: ACOX3 or ACOX1
   Evidence: PMID 17603022, 6240978, 7876265

29. HMR_3083, EC 4.2.1.17
   (2E)-tetradecenoyl-CoA + H2O -> (S)-3-hydroxytetradecanoyl-CoA  (peroxisome)
   Genes: ECI1 and HADHA and ECI2 and EHHADH
   Evidence: PMID 8012501, 8188243

30. HMR_3084, EC 1.1.1.35, 1.1.1.211
   (S)-3-hydroxytetradecanoyl-CoA + NAD+ -> 3-oxotetradecanoyl-CoA + H+ + NADH  (peroxisome)
   Genes: HSD17B4 and ACAA1 and EHHADH
   Evidence: PMID 10231530, 10329704, 1550553, 1651711, 7150615, 8188243, 8687463, 9553139

31. HMR_3085, EC 2.3.1.16
   3-oxotetradecanoyl-CoA + CoA -> acetyl-CoA + lauroyl-CoA  (peroxisome)
   Genes: ACAA1 and MYO5B
   Evidence: PMID 1121274, 1679347, 3194209, 6378901, 8241273

32. HMR_3086, EC 1.3.3.6
   lauroyl-CoA + O2 -> (2E)-dodecenoyl-CoA + H2O2  (peroxisome)
   Genes: ACOX3 or ACOX1
   Evidence: PMID 17603022, 6240978, 7876265

33. HMR_3087, EC 4.2.1.17
   (2E)-dodecenoyl-CoA + H2O -> (S)-3-hydroxydodecanoyl-CoA  (peroxisome)
   Genes: ECI1 and HADHA and ECI2 and EHHADH
   Evidence: PMID 8012501, 8188243

34. HMR_3088, EC 1.1.1.35, 1.1.1.211
   (S)-3-hydroxydodecanoyl-CoA + NAD+ -> 3-oxododecanoyl-CoA + H+ + NADH  (peroxisome)
   Genes: HSD17B4 and ACAA1 and EHHADH
   Evidence: PMID 10231530, 10329704, 1550553, 1651711, 7150615, 8188243, 8687463, 9553139

35. HMR_3089, EC 2.3.1.16
   3-oxododecanoyl-CoA + CoA -> acetyl-CoA + decanoyl-CoA  (peroxisome)
   Genes: ACAA1 and MYO5B
   Evidence: PMID 1121274, 1679347, 3194209, 6378901, 8241273

36. HMR_3090, EC 1.3.3.6
   decanoyl-CoA + O2 -> (2E)-decenoyl-CoA + H2O2  (peroxisome)
   Genes: ACOX3 or ACOX1
   Evidence: PMID 17603022, 6240978, 7876265

37. HMR_3091, EC 4.2.1.17
   (2E)-decenoyl-CoA + H2O -> (S)-hydroxydecanoyl-CoA  (peroxisome)
   Genes: ECI1 and HADHA and ECI2 and EHHADH
   Evidence: PMID 8012501, 8188243

38. HMR_3092, EC 1.1.1.35, 1.1.1.211
   (S)-hydroxydecanoyl-CoA + NAD+ -> 3-oxodecanoyl-CoA + H+ + NADH  (peroxisome)
   Genes: HSD17B4 and ACAA1 and EHHADH
   Evidence: PMID 10231530, 10329704, 1550553, 1651711, 7150615, 8188243, 8687463, 9553139

39. HMR_3093, EC 2.3.1.16
   3-oxodecanoyl-CoA + CoA -> acetyl-CoA + octanoyl-CoA  (peroxisome)
   Genes: ACAA1 and MYO5B
   Evidence: PMID 1121274, 1679347, 3194209, 6378901, 8241273

40. Acyl Coenzyme A Oxidase, EC 1.3.3.6
   O2 + octanoyl-CoA -> (2E)-octenoyl-CoA + H2O2  (peroxisome)
   Genes: ACOX3 or ACOX1
   Evidence: PMID 13295225, 3597357

41. Enoyl Coenzyme A Hydratase, EC 4.2.1.17
   (2E)-octenoyl-CoA + H2O -> (S)-hydroxyoctanoyl-CoA  (peroxisome)
   Genes: ECI1 and HADHA and ECI2 and EHHADH
   Evidence: PMID 8012501, 8188243, 13295248

42. 3-Hydroxyacyl Coenzyme A Dehydrogenase, EC 1.1.1.35, 1.1.1.211
   (S)-hydroxyoctanoyl-CoA + NAD+ -> 3-oxooctanoyl-CoA + H+ + NADH  (peroxisome)
   Genes: HSD17B4 and ACAA1 and EHHADH
   Evidence: PMID 10231530, 10329704, 1550553, 1651711, 7150615, 8188243, 8687463, 9553139

43. Acetyl Coenzyme A C-Acyltransferase, EC 2.3.1.16
   3-oxooctanoyl-CoA + CoA -> acetyl-CoA + hexanoyl-CoA  (peroxisome)
   Genes: ACAA1 and MYO5B
   Evidence: PMID 1121274, 1679347, 3194209, 6378901, 8241273, 1550553

44. Acyl Coenzyme A Oxidase, EC 1.3.3.6
   hexanoyl-CoA + O2 -> (2E)-hexenoyl-CoA + H2O2  (peroxisome)
   Genes: ACOX3 or ACOX1
   Evidence: PMID 13295225, 3597357

45. Enoyl Coenzyme A Hydratase, EC 4.2.1.17
   (2E)-hexenoyl-CoA + H2O -> (S)-hydroxyhexanoyl-CoA  (peroxisome)
   Genes: ECI1 and HADHA and ECI2 and EHHADH
   Evidence: PMID 8012501, 8188243

46. 3-Hydroxyacyl Coenzyme A Dehydrogenase, EC 1.1.1.35, 1.1.1.211
   (S)-hydroxyhexanoyl-CoA + NAD+ -> 3-oxohexanoyl-CoA + H+ + NADH  (peroxisome)
   Genes: HSD17B4 and ACAA1 and EHHADH
   Evidence: PMID 10231530, 10329704, 1550553, 1651711, 7150615, 8188243, 8687463, 9553139

47. Acetyl Coenzyme A C-Acyltransferase, EC 2.3.1.16
   3-oxohexanoyl-CoA + CoA -> acetyl-CoA + butyryl-CoA  (peroxisome)
   Genes: ACAA1 and MYO5B
   Evidence: PMID 10806397, 1121274, 1679347, 1735445, 1979337, 2048733, 3194209, 6378901, 8241273, 1550553

48. Acyl Coenzyme A Oxidase, EC 1.3.3.6
   butyryl-CoA + O2 -> crotonyl-CoA + H2O2  (peroxisome)
   Genes: ACOX3 or ACOX1
   Evidence: PMID 13295225, 3597357

49. HMR_3103, EC 4.2.1.17
   crotonyl-CoA + H2O -> (S)-3-hydroxybutyryl-CoA  (peroxisome)
   Genes: ECI1 and HADHA and ECI2 and EHHADH
   Evidence: PMID 1735445, 8012501, 8188243, 13295248

50. HMR_3104, EC 1.1.1.35, 1.1.1.211
   (S)-3-hydroxybutyryl-CoA + NAD+ -> acetoacetyl-CoA + H+ + NADH  (peroxisome)
   Genes: HSD17B4 and ACAA1 and EHHADH
   Evidence: PMID 10231530, 10329704, 1651711, 1735445, 6773478, 7150615, 8188243, 8687463, 9553139

Genes: ACOX3, ACOX1, ECI1, HADHA, ECI2, EHHADH, HSD17B4, ACAA1, MYO5B

Subsystem: Beta oxidation of even-chain fatty acids (peroxisomal)